Biotin biosynthesis in Nocardiopsis alba ATCC BAA-2165

Genome GCF_000294515.1 (Actinomycetota); 5 of 8 orthologous groups present.

- UbiE, Ubiquinone/menaquinone biosynthesis C-methylase UbiE/MenG (COG2226): B005_RS03010 (WP_014910061.1, 253 aa), B005_RS03085 (WP_014913559.1, 264 aa), B005_RS03205 (WP_014909261.1, 248 aa), B005_RS03890 (WP_014909797.1, 196 aa), B005_RS03955 (WP_041561694.1, 274 aa), B005_RS05835 (WP_014912349.1, 255 aa), B005_RS06570 (WP_014908928.1, 281 aa), B005_RS06715 (WP_014911601.1, 283 aa), B005_RS08160 (WP_026124702.1, 273 aa), B005_RS09005 (WP_014909823.1, 241 aa), B005_RS09805 (WP_014912062.1, 279 aa), B005_RS11840 (WP_014910179.1, 236 aa), B005_RS11970 (WP_014908705.1, 222 aa), B005_RS14180 (WP_187294460.1, 246 aa), B005_RS14780 (WP_041561871.1, 242 aa), B005_RS19185 (WP_014909436.1, 266 aa), B005_RS20495 (WP_014912371.1, 308 aa), B005_RS21040 (WP_014910204.1, 248 aa), B005_RS21460 (WP_014908974.1, 254 aa), B005_RS22110 (WP_014908524.1, 244 aa), B005_RS22535 (WP_014911032.1, 232 aa), B005_RS22935 (WP_014909872.1, 250 aa)
- CypX, Cytochrome P450 (COG2124; EC 1.14.14.46): B005_RS01230 (WP_014911453.1, 413 aa), B005_RS01235 (WP_014911738.1, 419 aa), B005_RS04110 (WP_014910105.1, 384 aa), B005_RS06725 (WP_014911165.1, 461 aa), B005_RS06730 (WP_014908480.1, 434 aa), B005_RS10260 (WP_014910234.1, 460 aa), B005_RS10975 (WP_014913550.1, 428 aa), B005_RS10980 (WP_014909983.1, 366 aa), B005_RS16165 (WP_014912870.1, 424 aa), B005_RS20765 (WP_014910619.1, 416 aa), B005_RS23835 (WP_014909016.1, 418 aa), B005_RS23840 (WP_014912542.1, 405 aa)
  a C2-C8-saturated long-chain fatty acyl-[ACP] + 2 reduced [flavodoxin] + 3 O2 = 6-carboxyhexanoyl-[ACP] + a fatty aldehyde + 2 oxidized [flavodoxin] + 3 H2O + 3 H(+)
- BioA, Adenosylmethionine-8-amino-7-oxononanoate aminotransferase (COG0161; EC 2.6.1.62): B005_RS00120 (WP_026125108.1, 408 aa), B005_RS14010 (WP_014910627.1, 445 aa)
  (8S)-8-amino-7-oxononanoate + S-adenosyl-L-methionine = S-adenosyl-4-methylsulfanyl-2-oxobutanoate + (7R,8S)-7,8-diammoniononanoate
- BioB, Biotin synthase (COG0502; EC 2.8.1.6): B005_RS21215 (WP_014910239.1, 353 aa)
  (4R,5S)-dethiobiotin + (sulfur carrier)-SH + 2 reduced [2Fe-2S]-[ferredoxin] + 2 S-adenosyl-L-methionine = (sulfur carrier)-H + biotin + 2 5'-deoxyadenosine + 2 L-methionine + 2 oxidized [2Fe-2S]-[ferredoxin]
- BirA2, Biotin-protein ligase (COG0340; EC 6.3.4.15): B005_RS05040 (WP_014909348.1, 279 aa)
  biotin + L-lysyl-[protein] + ATP = N(6)-biotinyl-L-lysyl-[protein] + AMP + diphosphate + H(+)
Not found in this genome: BioW (COG1424), BioF (COG0156), BioD (COG0132)
